A KEGG organism pathway
Organism: Acidovorax sp. JS42 (Prokaryotes > Bacteria > Betaproteobacteria > Acidovorax)
The steps and any description are KEGG's general ones. This genome's genes are matched to them by orthology.

[Genes]
* Ajs_3897: DNA-directed RNA polymerase subunit beta [K03043; EC 2.7.7.6]
* Ajs_3896: DNA-directed RNA polymerase subunit beta' [K03046; EC 2.7.7.6]
* Ajs_0406: DNA-directed RNA polymerase subunit alpha [K03040; EC 2.7.7.6]
* Ajs_0948: DNA-directed RNA polymerase subunit omega [K03060; EC 2.7.7.6]

The pathway described above: RNA polymerase - Acidovorax sp. JS42
KEGG pathway ajs03020
Class: Genetic Information Processing > Transcription
